DTDP-L-rhamnose biosynthesis in Celerinatantimonas diazotrophica

Class: Carbohydrate biosynthesis. Proteins placed by automatic annotation (unreviewed entries).

Member: dTDP-4-dehydrorhamnose 3,5-epimerase (EC 5.1.3.13). Genes: EV690_1237 (A0A4R1K4L9)
  dTDP-4-dehydro-6-deoxy-alpha-D-glucose = dTDP-4-dehydro-beta-L-rhamnose [RHEA:16969]
Member: dTDP-4-dehydrorhamnose reductase (EC 1.1.1.133). Genes: EV690_1236 (A0A4V2PRJ2)
  dTDP-beta-L-rhamnose + NADP(+) = dTDP-4-dehydro-beta-L-rhamnose + NADPH + H(+) [RHEA:21796]
